Nucleotide excision repair - Kaistella haifensis
KEGG pathway khi03420
Organism: Kaistella haifensis (Prokaryotes > Bacteria > Bacteroidota > Kaistella)
The steps and any description are KEGG's general ones. This genome's genes are matched to them by orthology.
Class: Genetic Information Processing > Replication and repair

[Genes]
- mfd (EG338_02475): transcription-repair coupling factor [K03723; EC 5.6.2.4]
- uvrA (EG338_10440): excinuclease ABC subunit A [K03701]
- uvrA (EG338_12990): excinuclease ABC subunit UvrA [K03701]
- uvrB (EG338_03020): excinuclease ABC subunit UvrB [K03702]
- uvrC (EG338_00170): excinuclease ABC subunit UvrC [K03703]
- EG338_07430: ATP-dependent helicase [K03657; EC 5.6.2.4]
- EG338_11795: ATP-dependent DNA helicase [K03657; EC 5.6.2.4]
- ligA (EG338_10970): NAD-dependent DNA ligase LigA [K01972; EC 6.5.1.2]
